FAD biosynthesis in Thermophagus xiamenensis

Class: Cofactor biosynthesis. Proteins placed by automatic annotation (unreviewed entries).

Sub-pathway: FAD from FMN
Step 1 of 1: FAD synthase (EC 2.7.7.2); riboflavin kinase (EC 2.7.1.26). Genes: SAMN05444380_11675 (A0A1I2CNE7)
  FMN + ATP + H(+) = FAD + diphosphate [RHEA:17237]
  riboflavin + ATP = FMN + ADP + H(+) [RHEA:14357]
